# Lipid metabolism > fatty acid biosynthesis > acetyl-CoA carboxylation > polymeric acetyl-CoA carboxylase complex

Organism: Lotus japonicus
Source: MapMan bin assignment (PLAZA 5.0)

Lipid metabolism > fatty acid biosynthesis > acetyl-CoA carboxylation > polymeric acetyl-CoA carboxylase complex > carboxyltransferase subunit alpha (2):
Lj1g0018566, Lj1g0012741

Lipid metabolism > fatty acid biosynthesis > acetyl-CoA carboxylation > polymeric acetyl-CoA carboxylase complex > carboxyltransferase subunit beta (2):
Lj1g0000993 LjContig00318g0000728

Lipid metabolism > fatty acid biosynthesis > acetyl-CoA carboxylation > polymeric acetyl-CoA carboxylase complex > BC-BCCP-BADC subcomplex (6):
Lj1g0001653, Lj1g0022991, Lj2g0014250, Lj3g0016018, Lj4g0013389, Lj6g0006950

Identifier: 5.1.3.2
Parent bin: Lipid metabolism > fatty acid biosynthesis > acetyl-CoA carboxylation
Child terms with annotated genes: Lipid metabolism > fatty acid biosynthesis > acetyl-CoA carboxylation > polymeric acetyl-CoA carboxylase complex > carboxyltransferase subunit alpha (2); Lipid metabolism > fatty acid biosynthesis > acetyl-CoA carboxylation > polymeric acetyl-CoA carboxylase complex > carboxyltransferase subunit beta (2); Lipid metabolism > fatty acid biosynthesis > acetyl-CoA carboxylation > polymeric acetyl-CoA carboxylase complex > BC-BCCP-BADC subcomplex (6)
